Organism: Brassica oleracea
Source: MapMan bin assignment (PLAZA 5.0)

Genes assigned to this bin (4):
BolC3t18265H BolC2t12495H BolC1t00128H BolC7t46683H

MapMan bin: Carbohydrate metabolism > gluconeogenesis > phosphoenolpyruvate carboxykinase
Identifier: 3.10.1
Parent bin: Carbohydrate metabolism > gluconeogenesis
